(R)-mevalonate biosynthesis in Verticillium alfalfae VaMs.102

Class: Metabolic intermediate biosynthesis. Proteins placed by automatic annotation (unreviewed entries).

Sub-pathway: (R)-mevalonate from acetyl-CoA
Step 3 of 3: hydroxymethylglutaryl-CoA reductase (NADPH) (EC 1.1.1.34). Genes: VDBG_09884 (C9SYA9)
  (R)-mevalonate + 2 NADP(+) + CoA = (3S)-3-hydroxy-3-methylglutaryl-CoA + 2 NADPH + 2 H(+) [RHEA:15989]
